# Protein biosynthesis > ribosome biogenesis > large ribosomal subunit (LSU) > LSU proteome > component RPL10a

Organism: Hordeum vulgare
Source: MapMan bin assignment (PLAZA 5.0)

Genes assigned to this bin (3):
- Horvu_MOREX_3H01G517700
- Horvu_MOREX_4H01G007300
- Horvu_MOREX_7H01G357600

Identifier: 17.1.2.1.10
Parent bin: Protein biosynthesis > ribosome biogenesis > large ribosomal subunit (LSU) > LSU proteome
